Planktothrix_mougeotii_NIVA-CYA_405_net_KBase_model (jackmeersman/ComputationalBiologyResearch): Nitrogen metabolism
Organism: Planktothrix mougeotii
6 reactions and 8 genes.
The model file names no subsystems; reactions are grouped by the subsystem or pathway that their identifiers have in BiGG, VMH, KEGG or MetaCyc, so a group may be only a fragment of its pathway.

reaction | equation | compartment | EC | gene rule | PMID
rxn00102_c0: carbonate hydro lyase carbon dioxide forming | H+ + H2CO3 <=> H2O + CO2 | cytosol_0 | 4.2.1.1 | kb|g.215939.CDS.1680 or kb|g.215939.CDS.3170 or kb|g.215939.CDS.1389 or kb|g.215939.CDS.3355 | -
rxn00109_c0: ammonia NAD oxidoreductase | H2O + NAD + NH3 <=> NADH + 2 H+ + Hydroxylamine | cytosol_0 | 1.7.1.10, 1.7.99.1 | kb|g.215939.CDS.3414 | -
rxn05893_c0: Ammonia:ferredoxin oxidoreductase | 2 H2O + NH3 + 6 Oxidizedferredoxin <=> 8 H+ + Nitrite + 6 Reducedferredoxin | cytosol_0 | 1.7.7.1 | kb|g.215939.CDS.3312 | -
rxn00568_c0: ammonium-hydroxide:NADP+ oxidoreductase | 3 NADH + 5 H+ + Nitrite => 2 H2O + 3 NAD + NH3 | cytosol_0 | 1.6.6.-, 1.7.1.15, 1.7.1.4 | kb|g.215939.CDS.3421 | -
rxn02529_c0: Cyanate C-N-lyase | H+ + H2CO3 + Cyanate <=> CO2 + Carbamate | cytosol_0 | 4.2.1.104 | kb|g.215939.CDS.2974 | -
rxn05064_c0: carbamate hydro-lyase | 2 H+ + Carbamate <=> CO2 + NH3 | cytosol_0 | 3.5.1.110, 4.2.1.104 | kb|g.215939.CDS.2974 | -